Tryptophan metabolism - Rhodococcus sp. 008
KEGG pathway rhod00380
Organism: Rhodococcus sp. 008 (Prokaryotes > Bacteria > Actinomycetota > Rhodococcus)
Derived from the reference map by orthology, which does not show that the pathway is active here.
Class: Metabolism > Amino acid metabolism

## Tryptophan metabolism, tryptophan => kynurenine => 2-aminomuconate (module M00038, partly present)
1) L-Tryptophan => L-Formylkynurenine. L-Tryptophan + Oxygen <=> L-Formylkynurenine (R00678, EC 1.13.11.11). Catalysed by tryptophan 2,3-dioxygenase: AOT96_15340.
2) L-Formylkynurenine => L-Kynurenine. L-Formylkynurenine + H2O <=> Formate + L-Kynurenine (R01959, EC 3.5.1.9). Catalysed by arylformamidase: AOT96_07520.
3) L-Kynurenine => 3-Hydroxy-L-kynurenine. Reaction R01960. No gene is listed for this step.
4) 3-Hydroxy-L-kynurenine => 3-Hydroxyanthranilate. 3-Hydroxy-L-kynurenine + H2O <=> 3-Hydroxyanthranilate + L-Alanine (R02668, EC 3.7.1.3). Catalysed by kynureninase: AOT96_07515.
5) 3-Hydroxyanthranilate => 2-Amino-3-carboxymuconate semialdehyde. 3-Hydroxyanthranilate + Oxygen <=> 2-Amino-3-carboxymuconate semialdehyde (R02665, EC 1.13.11.6). Catalysed by 3-hydroxyanthranilate 3,4-dioxygenase: AOT96_13025.
6) 2-Amino-3-carboxymuconate semialdehyde => 2-Aminomuconate semialdehyde. 2-Amino-3-carboxymuconate semialdehyde <=> 2-Aminomuconate semialdehyde + CO2 (R04323, EC 4.1.1.45). Catalysed by aminocarboxymuconate-semialdehyde decarboxylase: AOT96_13030.
7) 2-Aminomuconate semialdehyde => 2-Aminomuconate. 2-Aminomuconate semialdehyde + NAD+ + H2O <=> 2-Aminomuconate + H+ + NADH (R03889, EC 1.2.1.32). Catalysed by aminomuconate-semialdehyde/2-hydroxymuconate-6-semialdehyde dehydrogenase: AOT96_13010.

## Further reactions
3-Hydroxyanthranilate => Cinnavalininate. 2 3-Hydroxyanthranilate + 4 Oxygen <=> Cinnavalininate + 2 Superoxide + 2 Hydrogen peroxide + 2 H+ (R02670, EC 1.11.1.21, 1.11.1.6). Catalysed by catalase: AOT96_09060, AOT96_12890; catalase-peroxidase: AOT96_16500, AOT96_22175.
Indole-3-acetaldehyde => Indole-3-acetate. Indole-3-acetaldehyde + NAD+ + H2O <=> Indole-3-acetate + NADH + H+ (R02678, EC 1.2.1.3). Catalysed by aldehyde dehydrogenase (NAD+): AOT96_08940, AOT96_13315, AOT96_15845, AOT96_27020, AOT96_30700, AOT96_31855, AOT96_32115.
(Indol-3-yl)acetamide => Indole-3-acetate. (Indol-3-yl)acetamide + H2O <=> Indole-3-acetate + Ammonia (R03096, EC 3.5.1.4). Catalysed by amidase: AOT96_01410, AOT96_05015, AOT96_08855, AOT96_09840, AOT96_09975, AOT96_11325, amiE (AOT96_13120), AOT96_28770, AOT96_29790.
3-Indoleacetonitrile => (Indol-3-yl)acetamide. (Indol-3-yl)acetamide <=> 3-Indoleacetonitrile + H2O (R04020, EC 4.2.1.84). Catalysed by nitrile hydratase subunit alpha: AOT96_09980; nitrile hydratase subunit beta: AOT96_09985.
L-Formylkynurenine => Formylanthranilate. L-Formylkynurenine + H2O <=> Formylanthranilate + L-Alanine (R03936, EC 3.7.1.3). Catalysed by kynureninase: AOT96_07515.
Formylanthranilate => Anthranilate. Formylanthranilate + H2O <=> Formate + Anthranilate (R00988, EC 3.5.1.9). Catalysed by arylformamidase: AOT96_07520.
L-Kynurenine => Anthranilate. L-Kynurenine + H2O <=> Anthranilate + L-Alanine (R00987, EC 3.7.1.3). Catalysed by kynureninase: AOT96_07515.
3-Hydroxykynurenamine => 4,8-Dihydroxyquinoline. 3-Hydroxykynurenamine + Oxygen <=> 4,8-Dihydroxyquinoline + Ammonia + Hydrogen peroxide (R04907, EC 1.4.3.4). Catalysed by monoamine oxidase: AOT96_16755.
2-Oxoadipate => Glutaryl-CoA. 2-Oxoadipate + CoA + NAD+ <=> Glutaryl-CoA + CO2 + NADH + H+ (R01933, EC 1.2.1.-). Catalysed by dihydrolipoyl dehydrogenase: AOT96_03160, AOT96_05195, AOT96_10135, AOT96_11045, AOT96_18180; 2-oxoglutarate dehydrogenase E2 component (dihydrolipoamide succinyltransferase): AOT96_05170.
Glutaryl-CoA => Crotonoyl-CoA. Glutaryl-CoA + Electron-transferring flavoprotein <=> Crotonoyl-CoA + Reduced electron-transferring flavoprotein + CO2 (R02488, EC 1.3.8.6). Catalysed by glutaryl-CoA dehydrogenase: AOT96_04450.
Crotonoyl-CoA => (S)-3-Hydroxybutanoyl-CoA. (S)-3-Hydroxybutanoyl-CoA <=> Crotonoyl-CoA + H2O (R03026, EC 4.2.1.17). Catalysed by enoyl-CoA hydratase: AOT96_22550, AOT96_30235; 3-hydroxyacyl-CoA dehydrogenase / enoyl-CoA hydratase / 3-hydroxybutyryl-CoA epimerase: AOT96_12625.
(S)-3-Hydroxybutanoyl-CoA => Acetoacetyl-CoA. (S)-3-Hydroxybutanoyl-CoA + NAD+ <=> Acetoacetyl-CoA + NADH + H+ (R01975, EC 1.1.1.35). Catalysed by 3-hydroxyacyl-CoA dehydrogenase / enoyl-CoA hydratase / 3-hydroxybutyryl-CoA epimerase: AOT96_12625.
Acetoacetyl-CoA => Acetyl-CoA. 2 Acetyl-CoA <=> CoA + Acetoacetyl-CoA (R00238, EC 2.3.1.9). Catalysed by acetyl-CoA C-acetyltransferase: AOT96_01500, AOT96_01945, AOT96_02680, AOT96_02685, AOT96_05955, AOT96_06070, AOT96_06575, AOT96_08620, AOT96_11620, AOT96_12620, AOT96_12720, AOT96_15030, AOT96_15930, AOT96_16415, AOT96_29935, AOT96_30825, AOT96_31975, AOT96_33415.
2-Aminomuconate => gamma-Oxalocrotonate. 2-Aminomuconate + H2O <=> gamma-Oxalocrotonate + Ammonia (R03887, EC 3.5.99.5). Catalysed by 2-aminomuconate deaminase: AOT96_13020.
5-Hydroxy-N-formylkynurenine => 5-Hydroxykynurenine. 5-Hydroxy-N-formylkynurenine + H2O <=> 5-Hydroxykynurenine + Formate (R04911, EC 3.5.1.9). Catalysed by arylformamidase: AOT96_07520.
5-Hydroxykynurenamine => 4,6-Dihydroxyquinoline. 5-Hydroxykynurenamine + H2O + Oxygen <=> 4,6-Dihydroxyquinoline + Ammonia + Hydrogen peroxide + H2O (R04908, EC 1.4.3.4). Catalysed by monoamine oxidase: AOT96_16755.
Serotonin => 5-Hydroxyindoleacetaldehyde. Serotonin + H2O + Oxygen <=> 5-Hydroxyindoleacetaldehyde + Ammonia + Hydrogen peroxide (R02908, EC 1.4.3.4). Catalysed by monoamine oxidase: AOT96_16755.
5-Hydroxyindoleacetaldehyde => 5-Hydroxyindoleacetate. 5-Hydroxyindoleacetaldehyde + NAD+ + H2O <=> 5-Hydroxyindoleacetate + H+ + NADH (R04903, EC 1.2.1.3). Catalysed by aldehyde dehydrogenase (NAD+): AOT96_08940, AOT96_13315, AOT96_15845, AOT96_27020, AOT96_30700, AOT96_31855, AOT96_32115.
Tryptamine => Indole-3-acetaldehyde. Tryptamine + H2O + Oxygen <=> Indole-3-acetaldehyde + Ammonia + Hydrogen peroxide (R02173, EC 1.4.3.4). Catalysed by monoamine oxidase: AOT96_16755.
